Glycerophospholipid metabolism in Streptomyces botrytidirepellens

Class: Membrane lipid metabolism. Proteins placed by automatic annotation (unreviewed entries).

Member: glycerol-3-phosphate dehydrogenase [NAD(P)(+)] (EC 1.1.1.94); glycerol-3-phosphate dehydrogenase (NAD(+)) (EC 1.1.1.8). Genes: gpsA (EEJ42_06920, A0A3M8WVM6)
  sn-glycerol 3-phosphate + NAD(+) = dihydroxyacetone phosphate + NADH + H(+) [RHEA:11092]
  sn-glycerol 3-phosphate + NADP(+) = dihydroxyacetone phosphate + NADPH + H(+) [RHEA:11096]
